GDP-alpha-D-mannose biosynthesis in Semnornis frantzii

Class: Nucleotide-sugar biosynthesis. Proteins placed by automatic annotation (unreviewed entries).

Sub-pathway: alpha-D-mannose 1-phosphate from D-fructose 6-phosphate
Step 1 of 2: mannose-6-phosphate isomerase (EC 5.3.1.8). Genes: Mpi (SEMFRA_R10000, A0A7L2I503)
  D-mannose 6-phosphate = D-fructose 6-phosphate [RHEA:12356]
Step 2 of 2: phosphomannomutase (EC 5.4.2.8). Genes: Pmm2 (SEMFRA_R10694, A0A7L2IP78), Pmm1 (SEMFRA_R06961, A0A7L2IR87)
  alpha-D-mannose 1-phosphate = D-mannose 6-phosphate [RHEA:11140]
